L-histidine degradation into L-glutamate in Allomuricauda ruestringensis DSM 13258

Class: Amino-acid degradation. Proteins placed by automatic annotation (unreviewed entries).

Sub-pathway: N-formimidoyl-L-glutamate from L-histidine
Step 1 of 3: histidine ammonia-lyase (EC 4.3.1.3). Genes: Murru_1727 (G2PIW8)
  L-histidine = trans-urocanate + NH4(+) [RHEA:21232]
Step 2 of 3: urocanate hydratase (EC 4.2.1.49). Genes: Murru_1725 (G2PIW6)
  4-imidazolone-5-propanoate = trans-urocanate + H2O [RHEA:13101]

Sub-pathway: L-glutamate from N-formimidoyl-L-glutamate (hydrolase route)
Step 1 of 1: formimidoylglutamase (EC 3.5.3.8). Genes: hutG (Murru_1724, G2PIW5)
  N-formimidoyl-L-glutamate + H2O = formamide + L-glutamate [RHEA:22492]
